MapMan bin: RNA processing > messenger ribonucleoparticle (mRNP) export > TREX/THO mRNP trafficking complex > THO subcomplex
Species: Cucumis sativus L.
Database: MapMan bin assignment (PLAZA 5.0)
Identifier: 16.10.1.1
Parent bin: RNA processing > messenger ribonucleoparticle (mRNP) export > TREX/THO mRNP trafficking complex
Child terms with annotated genes: RNA processing > messenger ribonucleoparticle (mRNP) export > TREX/THO mRNP trafficking complex > THO subcomplex > component THOC1/HPR1 (1); RNA processing > messenger ribonucleoparticle (mRNP) export > TREX/THO mRNP trafficking complex > THO subcomplex > component THOC2/Tho2 (1); RNA processing > messenger ribonucleoparticle (mRNP) export > TREX/THO mRNP trafficking complex > THO subcomplex > component THOC3/Tex1 (1); RNA processing > messenger ribonucleoparticle (mRNP) export > TREX/THO mRNP trafficking complex > THO subcomplex > component THOC5 (1); RNA processing > messenger ribonucleoparticle (mRNP) export > TREX/THO mRNP trafficking complex > THO subcomplex > component THOC6 (1); RNA processing > messenger ribonucleoparticle (mRNP) export > TREX/THO mRNP trafficking complex > THO subcomplex > component THOC7 (1)

RNA processing > messenger ribonucleoparticle (mRNP) export > TREX/THO mRNP trafficking complex > THO subcomplex > component THOC1/HPR1 (1):
CsaV3_5G023770

RNA processing > messenger ribonucleoparticle (mRNP) export > TREX/THO mRNP trafficking complex > THO subcomplex > component THOC2/Tho2 (1):
- CsaV3_5G027880

RNA processing > messenger ribonucleoparticle (mRNP) export > TREX/THO mRNP trafficking complex > THO subcomplex > component THOC3/Tex1 (1):
CsaV3_3G004360

RNA processing > messenger ribonucleoparticle (mRNP) export > TREX/THO mRNP trafficking complex > THO subcomplex > component THOC5 (1):
CsaV3_4G034360

RNA processing > messenger ribonucleoparticle (mRNP) export > TREX/THO mRNP trafficking complex > THO subcomplex > component THOC6 (1):
- CsaV3_1G040620

RNA processing > messenger ribonucleoparticle (mRNP) export > TREX/THO mRNP trafficking complex > THO subcomplex > component THOC7 (1):
CsaV3_2G036420
